Pyridoxal 5'-phosphate salvage in Streptomyces echinatus

Class: Cofactor metabolism. Proteins placed by automatic annotation (unreviewed entries).

Sub-pathway: pyridoxal 5'-phosphate from pyridoxine 5'-phosphate
Step 1 of 1: pyridoxal 5'-phosphate synthase (EC 1.4.3.5). Genes: pdxH (FHS34_003294, A0A7W9PU56)
  pyridoxine 5'-phosphate + O2 = pyridoxal 5'-phosphate + H2O2 [RHEA:15149]
  pyridoxamine 5'-phosphate + O2 + H2O = pyridoxal 5'-phosphate + H2O2 + NH4(+) [RHEA:15817]
